TRNA-queuosine biosynthesis in Xanthomonas oryzae pv. oryzae PXO99A

Class: tRNA modification. Proteins placed by automatic annotation (unreviewed entries).

Member: S-adenosylmethionine:tRNA ribosyltransferase-isomerase (EC 2.4.99.17). Genes: queA (PXO_00526, A0A0K0GK66)
  7-aminomethyl-7-carbaguanosine(34) in tRNA + S-adenosyl-L-methionine = epoxyqueuosine(34) in tRNA + adenine + L-methionine + 2 H(+) [RHEA:32155]
Member: epoxyqueuosine reductase (EC 1.17.99.6). Genes: queH (PXO_03760, A0A0K0GGG1), queG (PXO_00414, A0A0K0GJV3)
  epoxyqueuosine(34) in tRNA + AH2 = queuosine(34) in tRNA + A + H2O [RHEA:32159]
